Alanine and Aspartate Metabolism in Leptospira alexanderi serovar Manhao 3 str L 60
Subsystem of EMBL GEMs Leptospira alexanderi serovar Manhao 3 str L 60, a genome-scale metabolic model of Leptospira alexanderi serovar Manhao 3 str L 60. It holds 5 reactions and 9 genes.
The model file names no subsystems; reactions are grouped by the subsystem or pathway that their identifiers have in BiGG, VMH, KEGG or MetaCyc, so a group may be only a fragment of its pathway.

- L-Alanine <=> D-Alanine in the cytosol. Alanine racemase (EC 5.1.1.1), encoded by WP_020983421.1.
- D-Alanine + FAD + H2O => FADH2 + Ammonium + Pyruvate in the cytosol. D-Amino acid dehydrogenase (EC 1.4.99.1), encoded by WP_010576661.1.
- 2-Oxoglutarate + L-Alanine <=> L-Glutamate + Pyruvate in the cytosol. L-alanine transaminase (EC 2.6.1.2), encoded by WP_020983648.1.
- 2-Oxoglutarate + L-Aspartate <=> L-Glutamate + Oxaloacetate in the cytosol. Aspartate transaminase (EC 2.6.1.1), encoded by WP_010576449.1 or WP_010578111.1 or WP_020983648.1 or WP_020983959.1 or WP_020984031.1 or WP_020985054.1.
- 4-Phospho-L-aspartate + H+ + NADPH => L-Aspartate 4-semialdehyde + NADP+ + Phosphate in the cytosol. Aspartate semialdehyde dehydrogenase  irreversible (EC 1.2.1.11), encoded by WP_010579404.1.